L-leucine biosynthesis in Penicillium digitatum PHI26

Class: Amino-acid biosynthesis. Proteins placed by automatic annotation (unreviewed entries).

Sub-pathway: L-leucine from 3-methyl-2-oxobutanoate
Step 2 of 4: 3-isopropylmalate dehydratase (EC 4.2.1.33). Genes: PDIG_06070 (K9GAZ8)
  (2R,3S)-3-isopropylmalate = (2S)-2-isopropylmalate [RHEA:32287]
Step 3 of 4: 3-isopropylmalate dehydrogenase (EC 1.1.1.85). Genes: PDIG_56340 (K9G6P7)
  (2R,3S)-3-isopropylmalate + NAD(+) = 4-methyl-2-oxopentanoate + CO2 + NADH [RHEA:32271]
